Porphyrin metabolism - Candidatus Blochmanniella pennsylvanica
KEGG pathway bpn00860
Organism: Candidatus Blochmanniella pennsylvanica (Prokaryotes > Bacteria > Enterobacteria > Blochmanniella)
The steps and any description are KEGG's general ones. This genome's genes are matched to them by orthology.
Class: Metabolism > Metabolism of cofactors and vitamins

[Siroheme biosynthesis, glutamyl-tRNA => siroheme (module M00846, partly present)]
1) L-Glutamyl-tRNA(Glu) => (S)-4-Amino-5-oxopentanoate. Reaction R04109. No gene is listed for this step.
2) (S)-4-Amino-5-oxopentanoate => 5-Aminolevulinate. Reaction R02272. No gene is listed for this step.
3) 5-Aminolevulinate => Porphobilinogen. Reaction R00036. No gene is listed for this step.
4) Porphobilinogen => Hydroxymethylbilane. 4 Porphobilinogen + H2O <=> Hydroxymethylbilane + 4 Ammonia (R00084, EC 2.5.1.61). Catalysed by hydroxymethylbilane synthase: hemC (BPEN_601).
5) Hydroxymethylbilane => Uroporphyrinogen III. Hydroxymethylbilane <=> Uroporphyrinogen III + H2O (R03165, EC 4.2.1.75). Catalysed by uroporphyrinogen-III synthase: hemD (BPEN_602).
6) Uroporphyrinogen III => Precorrin 2. 2 S-Adenosyl-L-methionine + Uroporphyrinogen III <=> 2 S-Adenosyl-L-homocysteine + Precorrin 2 (R03194, EC 2.1.1.107). Catalysed by uroporphyrin-III C-methyltransferase / precorrin-2 dehydrogenase / sirohydrochlorin ferrochelatase: cysG (BPEN_166).
7) Precorrin 2 => Sirohydrochlorin. Precorrin 2 + NAD+ <=> Sirohydrochlorin + NADH + H+ (R03947, EC 1.3.1.76). Catalysed by uroporphyrin-III C-methyltransferase / precorrin-2 dehydrogenase / sirohydrochlorin ferrochelatase: cysG.
8) Sirohydrochlorin => Siroheme. Siroheme + 2 H+ <=> Fe2+ + Sirohydrochlorin (R02864, EC 4.99.1.4). Catalysed by uroporphyrin-III C-methyltransferase / precorrin-2 dehydrogenase / sirohydrochlorin ferrochelatase: cysG.

[Further reactions]
  L-Glutamate => L-Glutamyl-tRNA(Glu). tRNA(Glu) + L-Glutamate + ATP <=> L-Glutamyl-tRNA(Glu) + Diphosphate + AMP (R05578, EC 6.1.1.17). Catalysed by glutamyl-tRNA synthetase: gltX (BPEN_521).
  Fe2+ => Fe3+. Oxygen + 4 Fe2+ + 4 H+ <=> 4 Fe3+ + 2 H2O (R00078, EC 1.16.3.1). Catalysed by bacterioferritin: bfr (BPEN_196).
  Heme => Heme O. Heme + H2O + trans,trans-Farnesyl diphosphate <=> Heme O + Diphosphate (R07411, EC 2.5.1.141). Catalysed by heme o synthase: cyoE (BPEN_248).
